Isoprenoid biosynthesis in Kangiella koreensis DSM 16069

Genome GCF_000024085.1 (Gammaproteobacteria); 8 of 18 orthologous groups present.

- GpsA, Glycerol-3-phosphate dehydrogenase (COG0240; EC 1.1.1.94): KKOR_RS11520 (WP_015781307.1, 334 aa)
- Dxr, 1-deoxy-D-xylulose 5-phosphate reductoisomerase (COG0743; EC 1.1.1.267): KKOR_RS09565 (WP_015780921.1, 399 aa)
- IspA, Geranylgeranyl pyrophosphate synthase (COG0142; EC 2.5.1.10): KKOR_RS02435 (WP_012800418.1, 296 aa), KKOR_RS08400 (WP_015780693.1, 323 aa)
- IspD, 2-C-methyl-D-erythritol 4-phosphate cytidylyltransferase (COG1211; EC 2.7.7.60): KKOR_RS04280 (WP_012800787.1, 232 aa)
- IspE, 4-diphosphocytidyl-2-C-methyl-D-erythritol 2-phosphate synthase (COG1947; EC 2.7.1.148): KKOR_RS03155 (WP_012800561.1, 295 aa)
- IspF, 2-C-methyl-D-erythritol 2,4-cyclodiphosphate synthase (COG0245; EC 4.6.1.12): KKOR_RS04320 (WP_012800795.1, 162 aa)
- IspG, 4-hydroxy-3-methylbut-2-enyl diphosphate synthase IspG/GcpE (COG0821; EC 1.17.7.1;EC 1.17.7.3): KKOR_RS09230 (WP_015780855.1, 379 aa)
- IspH, 4-Hydroxy-3-methylbut-2-enyl diphosphate reductase IspH (COG0761; EC 1.17.7.4): KKOR_RS08330 (WP_015780679.1, 311 aa)
Not found in this genome: GlpA (COG0578), DAK1 (COG2376), GldA (COG0371), PksG (COG3425), HMG1 (COG1257), ERG12 (COG1577), ERG8 (COG3890), MVD1 (COG3407), Idi (COG1443), LldD (COG1304)
